# Alanine, aspartate and glutamate metabolism - Halobacillus naozhouensis
KEGG pathway hnz00250
Organism: Halobacillus naozhouensis (Prokaryotes > Bacteria > Bacilli > Halobacillus)
Projected from a reference pathway through KEGG orthologs, so not all of it need apply to this organism.
Class: Metabolism > Amino acid metabolism

## GABA (gamma-Aminobutyrate) shunt (module M00027, partly present)
1) L-Glutamate => 4-Aminobutanoate. Reaction R00261. No gene is listed for this step.
2) 4-Aminobutanoate <=> Succinate semialdehyde. 4-Aminobutanoate + 2-Oxoglutarate <=> Succinate semialdehyde + L-Glutamate (R01648, EC 2.6.1.19). Catalysed by 4-aminobutyrate aminotransferase: P9989_04370.
3) Succinate semialdehyde => Succinate. Succinate semialdehyde + NAD+ + H2O <=> Succinate + NADH + H+ (R00713, EC 1.2.1.16). Catalysed by succinate-semialdehyde dehydrogenase / glutarate-semialdehyde dehydrogenase: P9989_04830. Alternatively: Succinate semialdehyde + NADP+ + H2O <=> Succinate + NADPH + H+ (R00714, EC 1.2.1.16, 1.2.1.79). Catalysed by succinate-semialdehyde dehydrogenase / glutarate-semialdehyde dehydrogenase: P9989_04830.

## Further reactions
* L-Glutamate <=> Ammonia + 2-Oxoglutarate. L-Glutamate + NAD+ + H2O <=> 2-Oxoglutarate + Ammonia + NADH + H+ (R00243, EC 1.4.1.2). Catalysed by glutamate dehydrogenase: P9989_11970, P9989_12295.
* L-Glutamate <=> Ammonia + 2-Oxoglutarate. L-Glutamate + NADP+ + H2O <=> 2-Oxoglutarate + Ammonia + NADPH + H+ (R00248, EC 1.4.1.13, 1.4.1.4). Catalysed by glutamate dehydrogenase (NADP+): P9989_04960, gdhA (P9989_02800); glutamate synthase (NADPH) small chain: P9989_20680.
* L-Glutamine + 2-Oxoglutarate => L-Glutamate. 2 L-Glutamate + NADP+ <=> L-Glutamine + 2-Oxoglutarate + NADPH + H+ (R00114, EC 1.4.1.13). Catalysed by glutamate synthase (NADPH) small chain: P9989_20680.
* L-Glutamate => L-Glutamine. ATP + L-Glutamate + Ammonia <=> ADP + Orthophosphate + L-Glutamine (R00253, EC 6.3.1.2). Catalysed by glutamine synthetase: glnA (P9989_05240), glnA (P9989_11070).
* L-Glutamine => Ammonia + L-Glutamate. L-Glutamine + H2O <=> L-Glutamate + Ammonia (R00256, EC 3.5.1.2, 6.3.5.5). Catalysed by glutaminase: glsA (P9989_09705), glsA (P9989_01565); carbamoyl-phosphate synthase large subunit: carB (P9989_10055), P9989_20245; carbamoyl-phosphate synthase small subunit: P9989_10050, P9989_20250; phosphoribosylformylglycinamidine synthase subunit PurQ / glutaminase: purQ (P9989_03005).
* L-Glutamine => Carbamoyl phosphate. 2 ATP + L-Glutamine + HCO3- + H2O <=> 2 ADP + Orthophosphate + L-Glutamate + Carbamoyl phosphate (R00575, EC 6.3.5.5). Catalysed by carbamoyl-phosphate synthase large subunit: carB, P9989_20245; carbamoyl-phosphate synthase small subunit: P9989_10050, P9989_20250.
* 2-Oxoglutaramate => 2-Oxoglutarate. 2-Oxoglutaramate + H2O <=> 2-Oxoglutarate + Ammonia (R00269, EC 3.5.1.3). Catalysed by omega-amidase: P9989_02050.
* L-Glutamine => D-Glucosamine 6-phosphate. L-Glutamine + D-Fructose 6-phosphate <=> L-Glutamate + D-Glucosamine 6-phosphate (R00768, EC 2.6.1.16). Catalysed by glutamine---fructose-6-phosphate transaminase (isomerizing): glmS (P9989_01215).
* L-Glutamine => 5-Phosphoribosylamine. 5-Phosphoribosylamine + Diphosphate + L-Glutamate <=> L-Glutamine + 5-Phospho-alpha-D-ribose 1-diphosphate + H2O (R01072, EC 2.4.2.14). Catalysed by amidophosphoribosyltransferase: purF (P9989_03015).
* (S)-1-Pyrroline-5-carboxylate <=> L-Glutamate. (S)-1-Pyrroline-5-carboxylate + NAD+ + 2 H2O <=> L-Glutamate + NADH + H+ (R00707, EC 1.2.1.88). Catalysed by 1-pyrroline-5-carboxylate dehydrogenase: pruA (P9989_16900), pruA (P9989_03075).
* (S)-1-Pyrroline-5-carboxylate <=> L-Glutamate. (S)-1-Pyrroline-5-carboxylate + NADP+ + 2 H2O <=> L-Glutamate + NADPH + H+ (R00708, EC 1.2.1.88). Catalysed by 1-pyrroline-5-carboxylate dehydrogenase: pruA.
* Pyruvate => L-Alanine. L-Alanine + NAD+ + H2O <=> Pyruvate + Ammonia + NADH + H+ (R00396, EC 1.4.1.1). Catalysed by alanine dehydrogenase: ald (P9989_14005), ald (P9989_17485), ald (P9989_03590), ald (P9989_03760).
* 2-Oxosuccinamate => Oxaloacetate. 2-Oxosuccinamate + H2O <=> Oxaloacetate + Ammonia (R00348, EC 3.5.1.3). Catalysed by omega-amidase: P9989_02050.
* L-Aspartate <=> Oxaloacetate. L-Aspartate + 2-Oxoglutarate <=> Oxaloacetate + L-Glutamate (R00355, EC 2.6.1.1). Catalysed by aspartate aminotransferase: P9989_11700.
* L-Aspartate => Oxaloacetate. L-Aspartate + H2O + Oxygen <=> Oxaloacetate + Ammonia + Hydrogen peroxide (R00357, EC 1.4.3.16). Catalysed by L-aspartate oxidase: nadB (P9989_16145).
* L-Asparagine => L-Aspartate. L-Asparagine + H2O <=> L-Aspartate + Ammonia (R00485, EC 3.5.1.1). Catalysed by L-asparaginase: P9989_11960.
* L-Aspartate <=> L-Asparagine. ATP + L-Aspartate + L-Glutamine + H2O <=> AMP + Diphosphate + L-Asparagine + L-Glutamate (R00578, EC 6.3.5.4). Catalysed by asparagine synthase (glutamine-hydrolysing): asnB (P9989_07185), asnB (P9989_21180).
* L-Aspartate => N6-(1,2-Dicarboxyethyl)-AMP. GTP + IMP + L-Aspartate <=> GDP + Orthophosphate + N6-(1,2-Dicarboxyethyl)-AMP (R01135, EC 6.3.4.4). Catalysed by adenylosuccinate synthase: P9989_21245.
* N6-(1,2-Dicarboxyethyl)-AMP => Fumarate. N6-(1,2-Dicarboxyethyl)-AMP <=> Fumarate + AMP (R01083, EC 4.3.2.2). Catalysed by adenylosuccinate lyase: purB (P9989_02990).
* L-Aspartate => N-Carbamoyl-L-aspartate. Carbamoyl phosphate + L-Aspartate <=> Orthophosphate + N-Carbamoyl-L-aspartate (R01397, EC 2.1.3.2). Catalysed by aspartate carbamoyltransferase catalytic subunit: P9989_10040.
* L-Aspartate => N-(L-Arginino)succinate. ATP + L-Citrulline + L-Aspartate <=> AMP + Diphosphate + N-(L-Arginino)succinate (R01954, EC 6.3.4.5). Catalysed by argininosuccinate synthase: P9989_05750.
* N-(L-Arginino)succinate => Fumarate. N-(L-Arginino)succinate <=> Fumarate + L-Arginine (R01086, EC 4.3.2.1). Catalysed by argininosuccinate lyase: argH (P9989_05755), argH (P9989_16780).
